A KEGG organism pathway
Organism: Aphanizomenon flos-aquae (Prokaryotes > Bacteria > Cyanobacteriota > Aphanizomenon)
The steps and any description are KEGG's general ones. This genome's genes are matched to them by orthology.
Only part of this genome's gene assignments is listed here.

## Reactions
* Acrylamide => Acrylic acid. Acrylic acid + Ammonia <=> Acrylamide + H2O (R05551, EC 3.5.1.4). Catalysed by amidase: HEQ12_04000.
* 2-Phenylacetamide => Phenylacetic acid. 2-Phenylacetamide + H2O <=> Phenylacetic acid + Ammonia (R02540, EC 3.5.1.4). Catalysed by amidase: HEQ12_04000.

This pathway is Styrene degradation - Aphanizomenon flos-aquae.
KEGG pathway aflo00643
Class: Metabolism > Xenobiotics biodegradation and metabolism
